Clusters of the STRING functional association network
Organism: Sphingomonas paucimobilis

Mixed, incl. Helix_turn_helix multiple antibiotic resistance protein, and Cationic antimicrobial peptide (CAMP) resistance: BV96_04103, BV96_04104, BV96_04105, BV96_04106, BV96_04107, BV96_04108
Mixed, incl. Protein of unknown function (DUF2958), and Single-stranded DNA binding: BV96_04094, BV96_04095, BV96_04096, BV96_04097, BV96_04098
Mostly uncharacterized, incl. Ribonuclease activity, and Regulation of growth: BV96_00744, BV96_00746, BV96_01268, BV96_01387, BV96_01388, BV96_01958, BV96_02587, BV96_03122, BV96_03225, BV96_03226, vapC_1, BV96_03466, vapC_2, BV96_03494, BV96_03534, BV96_03535, BV96_03536, BV96_03537, BV96_03538, copG_b, BV96_03540, BV96_03858, vapC_3, BV96_04021, BV96_04022, yhaV, BV96_04035, spsC, BV96_04038, BV96_04039, BV96_04135, BV96_04154, BV96_04155, BV96_04479, BV96_04481, BV96_04482, BV96_04483, BV96_04484, BV96_04490, BV96_04491, BV96_04492, BV96_04589, BV96_04590, BV96_04591, BV96_04592, BV96_04593, BV96_04594, BV96_04595, BV96_04616, BV96_04617, BV96_04618, BV96_04635, BV96_04636, BV96_04646, BV96_04647, vapC_5, BV96_04649, BV96_04650
Mostly uncharacterized, incl. PIN domain, and Helix-turn-helix XRE-family like proteins: BV96_00744, BV96_00746, BV96_01268, BV96_01387, BV96_01388, BV96_01958, BV96_02587, BV96_03122, BV96_03225, BV96_03226, vapC_1, BV96_03466, vapC_2, BV96_03494, BV96_03858, vapC_3, BV96_04021, BV96_04022, yhaV, BV96_04035, spsC, BV96_04038, BV96_04039, BV96_04135, BV96_04154, BV96_04155, BV96_04479, BV96_04481, BV96_04482, BV96_04483, BV96_04484, BV96_04490, BV96_04491, BV96_04492, BV96_04589, BV96_04590, BV96_04591, BV96_04592, BV96_04593, BV96_04594, BV96_04595, BV96_04616, BV96_04617, BV96_04618, BV96_04635, BV96_04636
Mostly uncharacterized, incl. PIN domain, and Proteasome: BV96_01268, BV96_01387, BV96_01388, BV96_03122, BV96_03225, BV96_03226, vapC_1, BV96_03466, vapC_2, BV96_03494, BV96_03858, vapC_3, BV96_04038, BV96_04039, BV96_04154, BV96_04155, BV96_04490, BV96_04491, BV96_04492, BV96_04589, BV96_04590, BV96_04591, BV96_04592, BV96_04593, BV96_04594, BV96_04595, BV96_04616, BV96_04617, BV96_04618, BV96_04635, BV96_04636
Mostly uncharacterized, incl. Proteasome, and Protein of unknown function (DUF1778): BV96_01268, BV96_01387, BV96_01388, BV96_03122, BV96_03225, BV96_03226, vapC_1, BV96_03466, vapC_2, BV96_03494, BV96_03858, vapC_3, BV96_04038, BV96_04039, BV96_04490, BV96_04491, BV96_04492, BV96_04616, BV96_04617, BV96_04618, BV96_04635, BV96_04636
Mixed, incl. Protein of unknown function (DUF1778), and Toxin: BV96_01268, BV96_03122, BV96_03225, BV96_03226, vapC_1, BV96_03466, vapC_2, BV96_03858, vapC_3, BV96_04038, BV96_04039, BV96_04635, BV96_04636
Protein of unknown function (DUF1778), and N-acetyltransferase activity: BV96_03225, BV96_03226, BV96_04038, BV96_04039, BV96_04635, BV96_04636
Acetate metabolic process, and Protein acylation: ferA, acsA, ackA_1, BV96_02551, BV96_02801, BV96_03562
Toxin, and SpoVT / AbrB like domain: vapC_1, BV96_03466, vapC_2, BV96_03858, vapC_3
Mixed, incl. Proteasome, and Proline dehydrogenase activity: BV96_01387, BV96_01388, BV96_03494, BV96_04616, BV96_04617
Mixed, incl. Protein of unknown function, DUF488, and Helix-turn-helix XRE-family like proteins: BV96_04589, BV96_04590, BV96_04591, BV96_04592, BV96_04593
Mixed, incl. HipA N-terminal domain, and Fic/DOC family: BV96_04021, BV96_04022, yhaV, BV96_04035, spsC, BV96_04135, BV96_04479, BV96_04481, BV96_04482, BV96_04483, BV96_04484
Mixed, incl. Fic/DOC family, and HipA N-terminal domain: BV96_04021, BV96_04022, yhaV, BV96_04035, spsC, BV96_04135
Mixed, incl. HipA N-terminal domain, and Tim44 is an essential component of the machinery that mediates the translocation of nuclear-encoded proteins across the mitochondrial inner membrane PUBMED:10430866. Tim44 is thought to bind phospholipids of the mitochondrial inner membrane both by ...: BV96_04479, BV96_04481, BV96_04482, BV96_04483, BV96_04484
Mostly uncharacterized, incl. Toxic substance binding, and Positive regulation of growth: BV96_03534, BV96_03535, BV96_03536, BV96_03537, BV96_03538, copG_b, BV96_03540, BV96_04646, BV96_04647, vapC_5, BV96_04649, BV96_04650
Mixed, incl. Toxic substance binding, and mRNA catabolic process: BV96_03535, BV96_03536, BV96_03538, copG_b, BV96_03540
Mostly uncharacterized, incl. DNA methylase, and DNA-binding transcription repressor activity: BV96_02442, BV96_02443, BV96_02444, BV96_02445, BV96_02470, BV96_02471, BV96_02472, BV96_03472, BV96_03473, BV96_03474, BV96_03475, BV96_03476, BV96_03478, BV96_03495, BV96_03496, BV96_04053, BV96_04054, BV96_04055, BV96_04056, BV96_04057, BV96_04058, BV96_04059, BV96_04060, BV96_04249, BV96_04250, BV96_04586, BV96_04587, BV96_04588
Mixed, incl. DNA methylase, and DNA-binding transcription repressor activity: BV96_02442, BV96_02443, BV96_02444, BV96_02445, BV96_02470, BV96_02471, BV96_02472, BV96_03472, BV96_03473, BV96_03474, BV96_03475, BV96_03476, BV96_03478, BV96_03495, BV96_03496, BV96_04249, BV96_04250, BV96_04586, BV96_04587, BV96_04588
Mixed, incl. DNA methylase, and Recombinase: BV96_02442, BV96_02443, BV96_02444, BV96_02445, BV96_02470, BV96_02471, BV96_02472, BV96_03495, BV96_03496, BV96_04249, BV96_04250, BV96_04586, BV96_04587, BV96_04588
DNA methylase, and UvrD-like helicase C-terminal domain: BV96_04249, BV96_04250, BV96_04586, BV96_04587, BV96_04588
Mixed, incl. Recombinase, and DNA methylase: BV96_02442, BV96_02443, BV96_02444, BV96_02471, BV96_02472
Mixed, incl. DNA-binding transcription repressor activity: BV96_03472, BV96_03473, BV96_03474, BV96_03475, BV96_03476
Mixed, incl. ThiF family, and IrrE N-terminal-like domain: BV96_04055, BV96_04056, BV96_04057, BV96_04058, BV96_04059, BV96_04060
DNA methylation on cytosine, and Endonuclease: BV96_00975, BV96_00976, naeIR, BV96_00978, BV96_04376, BV96_04377, BV96_04378, BV96_04379, BV96_04380, BV96_04382
DNA methylation on cytosine, and Restriction endonuclease: BV96_04376, BV96_04377, BV96_04378, BV96_04379, BV96_04380
Mixed, incl. Lipoyl, and Oxidoreductase activity, acting on the aldehyde or oxo group of donors, disulfide as acceptor: BV96_00196, BV96_00568, BV96_00638, BV96_01099, BV96_01101, prs, BV96_01317, gcvH, gcvPA, gcvPB, sucA, BV96_01537, BV96_01538, BV96_01933, pdhA, BV96_02439, BV96_02692, BV96_02974, BV96_02975, BV96_03133, BV96_03134, BV96_03135, BV96_03367, pdhD, BV96_04345, BV96_04644
Mostly uncharacterized, incl. This presumed protein contains 3 highly conserved polar groups that could form an active site. These are an arginine, glutamate and serine, hence the RES domain. RES is found widely distributed in bacteria, it has about 150 residues in length., and Bacterial nucleoid: BV96_00194, BV96_00195, BV96_00216, BV96_00218, BV96_00219, BV96_01262, BV96_01263, BV96_01264, BV96_01265, BV96_01266, BV96_01267, BV96_01430, BV96_01431, BV96_01432, BV96_02906, BV96_03039, BV96_03040, BV96_03041, BV96_03046, BV96_03047, BV96_04037, BV96_04477, BV96_04478, BV96_04580, BV96_04581, BV96_04582, BV96_04584, BV96_04585, BV96_04606, BV96_04611
Mostly uncharacterized, incl. This presumed protein contains 3 highly conserved polar groups that could form an active site. These are an arginine, glutamate and serine, hence the RES domain. RES is found widely distributed in bacteria, it has about 150 residues in length., and PRC-barrel domain: BV96_00194, BV96_00195, BV96_00216, BV96_00218, BV96_00219, BV96_01262, BV96_01263, BV96_01264, BV96_01265, BV96_01266, BV96_01267, BV96_01430, BV96_01431, BV96_01432, BV96_02906, BV96_03046, BV96_03047, BV96_04037, BV96_04477, BV96_04478
Mixed, incl. This presumed protein contains 3 highly conserved polar groups that could form an active site. These are an arginine, glutamate and serine, hence the RES domain. RES is found widely distributed in bacteria, it has about 150 residues in length., and Prokaryotic homologs of the JAB domain: BV96_00194, BV96_00195, BV96_01262, BV96_01263, BV96_01264, BV96_01265, BV96_01266, BV96_01267, BV96_03046, BV96_03047, BV96_04037, BV96_04477, BV96_04478
Mixed, incl. This presumed protein contains 3 highly conserved polar groups that could form an active site. These are an arginine, glutamate and serine, hence the RES domain. RES is found widely distributed in bacteria, it has about 150 residues in length., and Nucleotidyltransferase activity: BV96_01262, BV96_01263, BV96_03046, BV96_03047, BV96_04037, BV96_04477, BV96_04478
Oxidoreductase activity, acting on the aldehyde or oxo group of donors, disulfide as acceptor, and Dihydrolipoyl dehydrogenase activity: prs, sucA, BV96_01537, BV96_01538, BV96_01933, pdhA, BV96_03133, BV96_03134, BV96_03135, BV96_03367, pdhD, BV96_04345
Mixed, incl. PRC-barrel domain, and Crp-like helix-turn-helix domain: BV96_00219, BV96_01430, BV96_01431, BV96_01432, BV96_02906
Mixed, incl. Restriction endonuclease, and MltA-interacting protein MipA: BV96_03039, BV96_03040, BV96_03041, BV96_04580, BV96_04581, BV96_04582, BV96_04584, BV96_04585, BV96_04606, BV96_04611
Mixed, incl. Restriction endonuclease, and Single-stranded DNA binding: BV96_04580, BV96_04581, BV96_04582, BV96_04584, BV96_04585
Lipoyl, and Dehydrogenase E1 component: prs, sucA, BV96_01537, BV96_01538, BV96_01933
Mixed, incl. DNA recombination, and HUH transposase Y2 type: xerC_1, BV96_01122, BV96_01258, BV96_01259, BV96_01260, BV96_01389, BV96_01822, ruvB, ruvA, BV96_02279, BV96_02448, BV96_02449, BV96_02463, BV96_02464, BV96_02465, ruvC, BV96_02589, BV96_02590, BV96_02591, BV96_02995, BV96_02996, BV96_02997, BV96_02998, BV96_02999, BV96_03000, BV96_03001, BV96_03541, BV96_03608, BV96_03609, BV96_03624, BV96_03625, BV96_03626, BV96_03665, BV96_03666, BV96_03667, BV96_03668, BV96_03671, BV96_03874, BV96_03875, BV96_03876, BV96_03877, BV96_03878, BV96_04114, BV96_04115, BV96_04366, BV96_04401, BV96_04472, BV96_04473, BV96_04474, vapC_4
DNA recombination, and HUH transposase Y2 type: xerC_1, BV96_01122, BV96_01258, BV96_01259, BV96_01260, BV96_01389, BV96_01822, ruvB, ruvA, BV96_02279, BV96_02448, BV96_02449, BV96_02463, BV96_02464, BV96_02465, ruvC, BV96_03541, BV96_03608, BV96_03609, BV96_03624, BV96_03625, BV96_03626, BV96_03665, BV96_03666, BV96_03667, BV96_03668, BV96_03671, BV96_03874, BV96_03875, BV96_03876, BV96_03877, BV96_03878, BV96_04114, BV96_04115, BV96_04366, BV96_04401, BV96_04472, BV96_04473, BV96_04474, vapC_4
DNA recombination, and HUH transposase Y2 type: xerC_1, BV96_01122, BV96_01258, BV96_01259, BV96_01260, BV96_01389, BV96_01822, ruvB, ruvA, BV96_02279, BV96_02448, BV96_02449, BV96_02463, BV96_02464, BV96_02465, ruvC, BV96_03541, BV96_03608, BV96_03609, BV96_03624, BV96_03625, BV96_03626, BV96_03665, BV96_03666, BV96_03667, BV96_03668, BV96_03671, BV96_04114, BV96_04115, BV96_04366, BV96_04401, BV96_04472, BV96_04473, BV96_04474, vapC_4
DNA recombination, and HUH transposase Y2 type: xerC_1, BV96_01258, BV96_01259, BV96_01260, BV96_01389, BV96_01822, ruvB, ruvA, BV96_02279, BV96_02448, BV96_02449, BV96_02463, BV96_02464, BV96_02465, ruvC, BV96_03541, BV96_03608, BV96_03609, BV96_03624, BV96_03625, BV96_03626, BV96_04114, BV96_04115, BV96_04366, BV96_04401
